A KEGG organism pathway
Organism: Cryptococcus deneoformans JEC21 (Eukaryotes > Fungi > Basidiomycetes > Tremellomycetes)
The steps and any description are KEGG's general ones. This genome's genes are matched to them by orthology.

Genes:
CNN01060: general RNA polymerase II transcription factor, putative [K03122]
CNG00450: transcription initiation factor IIA small chain, putative [K03123]
CNF01950: transcription initiation factor IIB, putative [K03124]
CNH01090: general RNA polymerase II transcription factor, putative [K03120]
CNC05370: transcription initiation factor tfiid 111 kda subunit, putative [K23358; EC 2.3.1.48]
CNG03040: conserved hypothetical protein [K03128]
CNA05890: conserved hypothetical protein [K03132]
CNK03120: hypothetical protein [K03134]
CNH00940: transcription initiation factor tfiid 90 kda subunit (tafii-90), putative [K03130]
CNE00290: hypothetical protein [K03131]
CNK01010: hypothetical protein [K03133]
CNC03910: transcription initiation factor tfIID, putative [K03135]
CNC03890: transcription initiation factor TFIIE alpha subunit, putative [K03136]
CNH03590: hypothetical protein [K03137]
CNC00680: hypothetical protein [K03138]
CNL05180: hypothetical protein [K03139; EC 5.6.2.-]
CNC03130: expressed protein [K03141]
CNI01660: RNA polymerase II transcription factor, putative [K03142]
CNM00130: hypothetical protein [K03143]
CNN01190: hypothetical protein [K03144]
CNA05940: general RNA polymerase II transcription factor, putative [K10843; EC 5.6.2.4]
CNA05570: general RNA polymerase II transcription factor, putative [K10844; EC 5.6.2.3]
CNA06380: hypothetical protein [K10845]
CNN01700: cyclin-dependent protein kinase, putative [K02202; EC 2.7.11.22, 2.7.11.23]
CNF00950: transcription/repair factor TFIIH subunit Tfb3, putative [K10842]
CNI01430: cyclin-dependent protein kinase regulator, putative [K06634]

The pathway described above: Basal transcription factors - Cryptococcus deneoformans JEC21
KEGG pathway cne03022
Class: Genetic Information Processing > Transcription
